AGORA2 Streptococcus australis ATCC 700641: Valine, leucine, and isoleucine metabolism
Organism: Streptococcus australis ATCC 700641
22 reactions and 12 genes.

1. dihydroxy-acid dehydratase (2,3-dihydroxy-3-methylbutanoate) (DHAD1), EC 4.2.1.9
   (R)-2,3-Dihydroxy-3-methylbutanoate → 3-methyl-2-oxobutanoate + H2O  (cytosol)
   Genes: 888833.3.1519.peg

2. 3-methyl-2-oxobutanoate synthase (3MOBS), EC 2.3.3.13, 4.1.3.12
   3-Carboxy-3-hydroxy-4-methylpentanoate + CoA + H+ ⇌ 3-methyl-2-oxobutanoate + Acetyl-CoA + H2O  (cytosol)
   Genes: 888833.3.820.peg

3. Valine Transaminase (VALTA), EC 2.6.1.42, 2.6.1.6
   2-Oxoglutarate + L-valine ⇌ 3-methyl-2-oxobutanoate + L-glutamate  (cytosol)
   Genes: 888833.3.806_18.peg

4. Isoleucine Transaminase (ILETA), EC 2.6.1.42
   2-Oxoglutarate + L-isoleucine ⇌ 3-methyl-2-oxopentanoate + L-glutamate  (cytosol)
   Genes: 888833.3.806_18.peg

5. 2-oxoisovalerate dehydrogenase (acylating; 3-methyl-2-oxopentanoate) (OIVD3), EC 1.2.1.25
   3-methyl-2-oxopentanoate + CoA + NAD+ → 2-methylbutanoyl-CoA(4-) + CO2 + NADH  (cytosol)

6. Leucine Transaminase (LEUTA), EC 2.6.1.42, 2.6.1.6, 2.6.1.67
   2-Oxoglutarate + L-leucine ⇌ 4-methyl-2-oxopentanoate + L-glutamate  (cytosol)
   Genes: 888833.3.806_18.peg

7. 2-oxoisovalerate dehydrogenase (acylating; 4-methyl-2-oxopentaoate) (OIVD1r), EC 1.2.1.25
   4-methyl-2-oxopentanoate + CoA + NAD+ ⇌ CO2 + Isovaleryl-CoA + NADH  (cytosol)

8. (2R,3S)-3-methylmalate:NAD+ oxidoreductase (IPMD2)
   D-erythro-3-Methylmalate + NAD+ → 2-Oxobutanoate + CO2 + NADH  (cytosol)
   Genes: 888833.3.819.peg

9. (S)-2-Aceto-2-hydroxybutanoate pyruvate-lyase (carboxylating) (ACHBPL), EC 2.2.1.6
   2-Oxobutanoate + Hydroxy ethyl Thiamin diphosphate ⇌ (S)-2-Aceto-2-hydroxybutanoate + Thiamine diphosphate  (cytosol)
   Genes: 888833.3.24_7.peg or 888833.3.25_6.peg

10. (S)-2-Aceto-2-hydroxybutanoate isomerase (2AHBUTI), EC 1.1.1.86, 5.4.99.3
   (S)-2-Aceto-2-hydroxybutanoate ⇌ (R)-3-Hydroxy-3-methyl-2-oxopentanoate  (cytosol)
   Genes: g.3629.peg.1802 or g.3629.peg.1802

11. (R)-2,3-Dihydroxy-3-methylpentanoate:NADP+ oxidoreductase (23DHMPO), EC 1.1.1.86
   (R)-2,3-Dihydroxy-3-methylpentanoate + NADP+ ⇌ (R)-3-Hydroxy-3-methyl-2-oxopentanoate + H+ + NADPH  (cytosol)
   Genes: g.3629.peg.1802 or g.3629.peg.1802

12. ketol-acid reductoisomerase (2-Acetolactate) (KARA2), EC 1.1.1.86
   (S)-2-Aceto-2-hydroxybutanoate + H+ + NADPH ⇌ (R)-2,3-Dihydroxy-3-methylpentanoate + NADP+  (cytosol)
   Genes: 888833.3.23.peg

13. Dihydroxy-acid dehydratase (2,3-dihydroxy-3-methylpentanoate) (DHAD2), EC 4.2.1.9
   (R)-2,3-Dihydroxy-3-methylpentanoate → 3-methyl-2-oxopentanoate + H2O  (cytosol)
   Genes: 888833.3.1519.peg

14. pyruvatethiamin diphosphate acetaldehydetransferase (ACLS_a), EC 2.2.1.6
   H+ + Pyruvate + Thiamine diphosphate → CO2 + Hydroxy ethyl Thiamin diphosphate  (cytosol)
   Genes: 888833.3.peg.24 or 888833.3.peg.25

15. 2-Acetolactate pyruvate-lyase (carboxylating) (ACLS_b), EC 2.2.1.6
   (S)-2-Acetolactate + Thiamine diphosphate ⇌ Hydroxy ethyl Thiamin diphosphate + Pyruvate  (cytosol)
   Genes: 888833.3.24_7.peg or 888833.3.25_6.peg

16. 3-isopropylmalate dehydrogenase (EC 1.1.1.85) (IPMDr)
   3-Carboxy-2-hydroxy-4-methylpentanoate + NAD+ ⇌ 3-Carboxy-4-methyl-2-oxopentanoate + H+ + NADH  (cytosol)
   Genes: 888833.3.819.peg

17. 2-Oxo-4-methyl-3-carboxypentanoate decarboxylation (OMCDC), EC 1.1.1.85
   3-Carboxy-4-methyl-2-oxopentanoate + H+ → 4-methyl-2-oxopentanoate + CO2  (cytosol)

18. 3-isopropylmalate dehydratase (IPPMIa), EC 4.2.1.33
   3-Carboxy-2-hydroxy-4-methylpentanoate ⇌ 2-Isopropylmaleate + H2O  (cytosol)
   Genes: 888833.3.816_16.peg or 888833.3.817_15.peg

19. 2-isopropylmalate hydratase (IPPMIb), EC 4.2.1.33
   2-Isopropylmaleate + H2O ⇌ 3-Carboxy-3-hydroxy-4-methylpentanoate  (cytosol)
   Genes: 888833.3.816_16.peg or 888833.3.817_15.peg

20. ketol-acid reductoisomerase (2,3-dihydroxy-3-methylbutanoate) (KARA1), EC 1.1.1.86
   (R)-2,3-Dihydroxy-3-methylbutanoate + NADP+ ⇌ (S)-2-Acetolactate + H+ + NADPH  (cytosol)
   Genes: 888833.3.23.peg

21. (S)-2-Acetolactate isomerase (ALACI), EC 5.4.99.3, 1.1.1.86
   (S)-2-Acetolactate ⇌ 2-Oxo-3-hydroxyisovalerate  (cytosol)
   Genes: 888833.3.23.peg

22. ketol-acid reductoisomerase (2,3-dihydroxy-3-methylbutanoate) (KARA3), EC 1.1.1.86
   (R)-2,3-Dihydroxy-3-methylbutanoate + NADP+ ⇌ 2-Oxo-3-hydroxyisovalerate + H+ + NADPH  (cytosol)
   Genes: 888833.3.23.peg